Organism: Agromyces aureus AR33, genome GCF_001660485.1 (Actinomycetota); 4 of 10 orthologous groups of one pathway present.

- AcoB, Pyruvate/2-oxoglutarate/acetoin dehydrogenase complex, dehydrogenase (E1) component, beta subunit (COG0022; EC 1.2.4.1): ATC03_RS12880 (WP_067877746.1, 336 aa), ATC03_RS19420 (WP_067882635.1, 319 aa)
- AceF, Pyruvate/2-oxoglutarate dehydrogenase complex, dihydrolipoamide acyltransferase (E2) component (COG0508; EC 2.3.1.12): ATC03_RS10410 (WP_067876542.1, 506 aa), ATC03_RS12875 (WP_067877742.1, 473 aa), ATC03_RS13865 (WP_067878244.1, 1258 aa), ATC03_RS19415 (WP_067880846.1, 474 aa)
- AcoA, TPP-dependent pyruvate or acetoin dehydrogenase subunit alpha (COG1071; EC 1.2.4.1): ATC03_RS12885 (WP_067877749.1, 380 aa), ATC03_RS19425 (WP_067880849.1, 377 aa)
- AceE, Pyruvate dehydrogenase complex, dehydrogenase (E1) component (COG2609; EC 1.2.4.1): ATC03_RS10500 (WP_067876589.1, 908 aa)
Not found in this genome: PorA (COG0674), PorB (COG1013), PorG (COG1014), PorD (COG1144), PflD (COG1882), PDC1 (COG3961)

Pathway or system: Pyruvate oxidation.
